External stimuli response > salinity > SOS (Salt Overly Sensitive) signalling pathway > regulatory factor (SOS5)
Brassica napus, MapMan bin assignment (PLAZA 5.0)

Identifier: 26.6.1.4
Parent bin: External stimuli response > salinity > SOS (Salt Overly Sensitive) signalling pathway

Genes assigned to this bin (2):
- C03p70730
- A06p20870
